Entner-Doudoroff pathway in Microbispora rosea

Class: Carbohydrate metabolism. Proteins placed by automatic annotation (unreviewed entries).

Member: phosphogluconate dehydratase (EC 4.2.1.12). Genes: edd (SAMN05421833_113118, A0A1N7D4Q0)
  6-phospho-D-gluconate = 2-dehydro-3-deoxy-6-phospho-D-gluconate + H2O [RHEA:17277]
